MapMan bin: Protein modification > protein folding and quality control > RAC ribosome-associated chaperone complex
Species: Arabidopsis thaliana
Database: MapMan bin assignment (Mercator4 X4, Ensembl Plants 39)
Identifier: 18.13.4
Parent bin: Protein modification > protein folding and quality control
Child terms with annotated genes: Protein modification > protein folding and quality control > RAC ribosome-associated chaperone complex > ZRF Hsp40-chaperone component (2)

Protein modification > protein folding and quality control > RAC ribosome-associated chaperone complex > ZRF Hsp40-chaperone component (2):
- AT3G11450 (DnaJ and Myb-like DNA-binding domain-containing protein)
- AT5G06110 (DnaJ and myb-like DNA-binding domain-containing protein)
